# Carbohydrate metabolism > sucrose metabolism > degradation > hexokinase

Organism: Pisum sativum
Source: MapMan bin assignment (PLAZA 5.0)

Genes assigned to this bin (6):
Psat1g048360 Psat2g186960 Psat4g080080 Psat4g197200 Psat6g003120 Psat7g016600

Identifier: 3.1.4.3
Parent bin: Carbohydrate metabolism > sucrose metabolism > degradation
